One subsystem of Gut microbiome atlas model msp_1280, a genome-scale metabolic model of Elusimicrobia bacterium UBA1436 (metagenomic species pangenome msp_1280): 6 reactions.
The model file names no subsystems; reactions are grouped by the subsystem or pathway that their identifiers have in BiGG, VMH, KEGG or MetaCyc, so a group may be only a fragment of its pathway.

1. O-Phospho-4-hydroxy-L-threonine:2-oxoglutarate aminotransferase, EC 2.6.1.52
   2-Oxoglutarate + 4-(Phosphonooxy)-threonine <=> L-Glutamate + 2-Oxo-3-hydroxy-4-phosphobutanoate  (cytosol)

2. O-Phospho-4-hydroxy-L-threonine phospho-lyase (adding water), EC 4.2.3.1
   H2O + 4-(Phosphonooxy)-threonine => Phosphate + H+ + 4-Hydroxy-L-threonine  (cytosol)

3. NAD-dependent threonine 4-phosphate dehydrogenase, EC 1.1.1.262
   NAD + 4-(Phosphonooxy)-threonine <=> NADH + H+ + 2-Amino-3-oxo-4-phosphonooxybutyrate  (cytosol)

4. rxn05116
   H+ + 2-Amino-3-oxo-4-phosphonooxybutyrate => CO2 + 3-Amino-2-oxopropyl phosphate  (cytosol)

5. pyridoxine 5'-phosphate synthase, EC 2.6.99.2
   1-deoxy-D-xylulose5-phosphate + 3-Amino-2-oxopropyl phosphate => 2 H2O + Phosphate + 2 H+ + Pyridoxine phosphate  (cytosol)

6. rxn05144
   L-Glutamine + Glyceraldehyde3-phosphate + D-Ribulose5-phosphate => 3 H2O + Phosphate + Pyridoxal phosphate + L-Glutamate + 2 H+  (cytosol)

Subsystem: Vitamin B6 metabolism